Organism: Halomonas aestuarii. Proteins placed by automatic annotation (unreviewed entries).

Sub-pathway: N(2)-acetyl-L-ornithine from L-glutamate
Step 1 of 4: amino-acid N-acetyltransferase (EC 2.3.1.1). Genes: argA (BOX17_10460, A0A1J0VH21)
  L-glutamate + acetyl-CoA = N-acetyl-L-glutamate + CoA + H(+) [RHEA:24292]
Step 1 of 4: amino-acid N-acetyltransferase (EC 2.3.1.1); glutamate N-acetyltransferase (EC 2.3.1.35). Genes: argJ (BOX17_01670, A0A1J0VCN7)
  L-glutamate + acetyl-CoA = N-acetyl-L-glutamate + CoA + H(+) [RHEA:24292]
  N(2)-acetyl-L-ornithine + L-glutamate = N-acetyl-L-glutamate + L-ornithine [RHEA:15349]
Step 2 of 4: acetylglutamate kinase (EC 2.7.2.8). Genes: argB (BOX17_09810, A0A1J0VGR5)
  N-acetyl-L-glutamate + ATP = N-acetyl-L-glutamyl 5-phosphate + ADP [RHEA:14629]
Step 3 of 4: N-acetyl-gamma-glutamyl-phosphate reductase (EC 1.2.1.38). Genes: argC (BOX17_07870, A0A1J0VFU6)
  N-acetyl-L-glutamate 5-semialdehyde + phosphate + NADP(+) = N-acetyl-L-glutamyl 5-phosphate + NADPH + H(+) [RHEA:21588]
Step 4 of 4: acetylornithine transaminase (EC 2.6.1.11). Genes: argD (BOX17_05230, A0A1J0VEF7)
  N(2)-acetyl-L-ornithine + 2-oxoglutarate = N-acetyl-L-glutamate 5-semialdehyde + L-glutamate [RHEA:18049]

Sub-pathway: carbamoyl phosphate from bicarbonate
Step 1 of 1: carbamoyl-phosphate synthase (glutamine-hydrolyzing) (EC 6.3.5.5). Genes: carA (BOX17_08585, A0A1J0VG31)
  hydrogencarbonate + L-glutamine + 2 ATP + H2O = carbamoyl phosphate + L-glutamate + 2 ADP + phosphate + 2 H(+) [RHEA:18633]
  L-glutamine + H2O = L-glutamate + NH4(+) [RHEA:15889]
Step 1 of 1: carbamoyl-phosphate synthase (glutamine-hydrolyzing) (EC 6.3.5.5); carbamoyl-phosphate synthase (ammonia) (EC 6.3.4.16). Genes: carB (BOX17_08590, A0A1J0VG38)
  hydrogencarbonate + L-glutamine + 2 ATP + H2O = carbamoyl phosphate + L-glutamate + 2 ADP + phosphate + 2 H(+) [RHEA:18633]
  hydrogencarbonate + NH4(+) + 2 ATP = carbamoyl phosphate + 2 ADP + phosphate + 2 H(+) [RHEA:18029]

Sub-pathway: L-arginine from L-ornithine and carbamoyl phosphate
Step 2 of 3: argininosuccinate synthase (EC 6.3.4.5). Genes: argG (BOX17_00410, A0A1J0VC40)
  L-citrulline + L-aspartate + ATP = 2-(N(omega)-L-arginino)succinate + AMP + diphosphate + H(+) [RHEA:10932]
Step 3 of 3: argininosuccinate lyase (EC 4.3.2.1). Genes: argH (BOX17_08425, A0A1J0VG27)
  2-(N(omega)-L-arginino)succinate = fumarate + L-arginine [RHEA:24020]

Pathway: L-arginine biosynthesis (amino-acid biosynthesis) in Halomonas aestuarii.
